DTDP-L-rhamnose biosynthesis in Ideonella dechloratans

Class: Carbohydrate biosynthesis. Proteins placed by automatic annotation (unreviewed entries).

Member: dTDP-4-dehydrorhamnose 3,5-epimerase (EC 5.1.3.13). Genes: rfbC (F7Q92_10595, A0A643FBN3)
  dTDP-4-dehydro-6-deoxy-alpha-D-glucose = dTDP-4-dehydro-beta-L-rhamnose [RHEA:16969]
Member: dTDP-4-dehydrorhamnose reductase (EC 1.1.1.133). Genes: rfbD (F7Q92_10605, A0A643FBM1)
  dTDP-beta-L-rhamnose + NADP(+) = dTDP-4-dehydro-beta-L-rhamnose + NADPH + H(+) [RHEA:21796]
